Lipoprotein biosynthesis (signal peptide cleavage) in Mycobacterium triviale

Class: Protein modification. Proteins placed by automatic annotation (unreviewed entries).

Other members. Genes: lspA (AWC30_03750, A0A1X2EQ01)
